Vesicle trafficking > post-Golgi trafficking > target membrane fusion > membrane fusion complexes > Qb-type SNARE components
Saccharum spontaneum, MapMan bin assignment (PLAZA 5.0)

Identifier: 22.3.5.1.2
Parent bin: Vesicle trafficking > post-Golgi trafficking > target membrane fusion > membrane fusion complexes
Child terms with annotated genes: Vesicle trafficking > post-Golgi trafficking > target membrane fusion > membrane fusion complexes > Qb-type SNARE components > VTI-group component (3); Vesicle trafficking > post-Golgi trafficking > target membrane fusion > membrane fusion complexes > Qb-type SNARE components > membrin-group component (4); Vesicle trafficking > post-Golgi trafficking > target membrane fusion > membrane fusion complexes > Qb-type SNARE components > GOS-group component (9); Vesicle trafficking > post-Golgi trafficking > target membrane fusion > membrane fusion complexes > Qb-type SNARE components > NPSN-group component (9); Vesicle trafficking > post-Golgi trafficking > target membrane fusion > membrane fusion complexes > Qb-type SNARE components > Sec20-group component (4)

Vesicle trafficking > post-Golgi trafficking > target membrane fusion > membrane fusion complexes > Qb-type SNARE components > VTI-group component (3):
- Sspon.03G0004930-1A
- Sspon.03G0031540-1B
- Sspon.03G0031540-2C

Vesicle trafficking > post-Golgi trafficking > target membrane fusion > membrane fusion complexes > Qb-type SNARE components > membrin-group component (4):
Sspon.01G0024480-2B Sspon.01G0024480-1A Sspon.01G0024480-3C Sspon.01G0024480-4D

Vesicle trafficking > post-Golgi trafficking > target membrane fusion > membrane fusion complexes > Qb-type SNARE components > GOS-group component (9):
Sspon.04G0019430-1A, Sspon.04G0019430-1P, Sspon.04G0019430-2D, Sspon.04G0019440-2D, Sspon.05G0012250-1A, Sspon.05G0012250-1T, Sspon.05G0012250-2B, Sspon.05G0012250-3C, Sspon.05G0012250-4D

Vesicle trafficking > post-Golgi trafficking > target membrane fusion > membrane fusion complexes > Qb-type SNARE components > NPSN-group component (9):
Sspon.01G0010560-1A, Sspon.01G0010560-1P, Sspon.01G0010560-2B, Sspon.01G0010560-3C, Sspon.01G0010560-4D, Sspon.08G0001370-1A, Sspon.08G0001370-2B, Sspon.08G0001370-3C, Sspon.08G0027820-1D

Vesicle trafficking > post-Golgi trafficking > target membrane fusion > membrane fusion complexes > Qb-type SNARE components > Sec20-group component (4):
- Sspon.01G0044610-1B
- Sspon.01G0044610-2C
- Sspon.04G0013960-1A
- Sspon.04G0013960-2B
